One subsystem of EMBL GEMs Phenylobacterium zucineum HLK1, a genome-scale metabolic model of Phenylobacterium zucineum HLK1: 19 reactions and 22 genes.
The model file names no subsystems; reactions are grouped by the subsystem or pathway that their identifiers have in BiGG, VMH, KEGG or MetaCyc, so a group may be only a fragment of its pathway.

1. 3-deoxy-D-arabino-heptulosonate 7-phosphate synthetase, EC 2.5.1.54
   D-Erythrose 4-phosphate + H2O + Phosphoenolpyruvate -> 2-Dehydro-3-deoxy-D-arabino-heptonate 7-phosphate + Phosphate  (cytosol)
   Genes: WP_012522539.1

2. 3-dehydroquinate synthase, EC 4.2.3.4
   2-Dehydro-3-deoxy-D-arabino-heptonate 7-phosphate -> 3-Dehydroquinate + Phosphate  (cytosol)
   Genes: WP_012521305.1

3. 3-dehydroquinate dehydratase, irreversible, EC 4.2.1.10
   3-Dehydroquinate -> 3-Dehydroshikimate + H2O  (cytosol)
   Genes: WP_012522402.1

4. Shikimate dehydrogenase, EC 1.1.1.282
   3-Dehydroshikimate + H+ + NADPH <-> NADP+ + Shikimate  (cytosol)
   Genes: WP_012520565.1

5. Shikimate kinase, EC 2.7.1.71
   ATP + Shikimate -> ADP + H+ + Shikimate 5-phosphate  (cytosol)
   Genes: WP_012521306.1

6. 3-phosphoshikimate 1-carboxyvinyltransferase, EC 2.5.1.19
   Phosphoenolpyruvate + Shikimate 5-phosphate <-> 5-O-(1-Carboxyvinyl)-3-phosphoshikimate + Phosphate  (cytosol)
   Genes: WP_012520750.1

7. Chorismate synthase, EC 4.2.3.5
   5-O-(1-Carboxyvinyl)-3-phosphoshikimate -> Chorismate + Phosphate  (cytosol)
   Genes: WP_012523287.1

8. Anthranilate synthase, EC 4.1.3.27
   Chorismate + L-Glutamine -> Anthranilate + L-Glutamate + H+ + Pyruvate  (cytosol)
   Genes: WP_012520307.1 or WP_012522312.1 or (WP_012522310.1 and WP_012522312.1)

9. Anthranilate phosphoribosyltransferase, EC 2.4.2.18
   Anthranilate + 5-Phospho-alpha-D-ribose 1-diphosphate -> Diphosphate + N-(5-Phospho-D-ribosyl)anthranilate  (cytosol)
   Genes: WP_012522312.1 or WP_012522313.1

10. Phosphoribosylanthranilate isomerase (irreversible), EC 5.3.1.24
   N-(5-Phospho-D-ribosyl)anthranilate -> 1-(2-Carboxyphenylamino)-1-deoxy-D-ribulose 5-phosphate  (cytosol)
   Genes: WP_012520756.1

11. Indole-3-glycerol-phosphate synthase, EC 4.1.1.48
   1-(2-Carboxyphenylamino)-1-deoxy-D-ribulose 5-phosphate + H+ -> C'-(3-Indolyl)-glycerol 3-phosphate + CO2 + H2O  (cytosol)
   Genes: WP_012522314.1

12. Tryptophan synthase (indoleglycerol phosphate), EC 4.2.1.20
   C'-(3-Indolyl)-glycerol 3-phosphate + L-Serine -> Glyceraldehyde 3-phosphate + H2O + L-Tryptophan  (cytosol)
   Genes: WP_012520757.1 and WP_012520758.1

13. Tryptophan synthase (indoleglycerol phosphate), EC 4.2.1.20
   C'-(3-Indolyl)-glycerol 3-phosphate -> Glyceraldehyde 3-phosphate + Indole  (cytosol)
   Genes: WP_012520758.1

14. Tryptophan synthase (indole), EC 4.2.1.20
   Indole + L-Serine -> H2O + L-Tryptophan  (cytosol)
   Genes: WP_012520757.1

15. Phenylalanine transaminase, EC 2.6.1.9
   2-Oxoglutarate + L-Phenylalanine <-> L-Glutamate + Phenylpyruvate  (cytosol)
   Genes: WP_012520685.1 or WP_012522843.1 or WP_012523681.1 or WP_041373597.1

16. Tyrosine transaminase, EC 2.6.1.1, 2.6.1.5, 2.6.1.57
   2-Oxoglutarate + L-Tyrosine <-> 3-(4-Hydroxyphenyl)pyruvate + L-Glutamate  (cytosol)
   Genes: WP_012520685.1 or WP_012522843.1 or WP_012523681.1 or WP_041373597.1

17. Chorismate mutase, EC 5.4.99.5
   Chorismate -> Prephenate  (cytosol)
   Genes: WP_012520924.1 or WP_012523297.1

18. Prephenate dehydrogenase, EC 1.3.1.12
   NAD+ + Prephenate -> 3-(4-Hydroxyphenyl)pyruvate + CO2 + NADH  (cytosol)
   Genes: WP_012520750.1 or WP_012523299.1

19. Prephenate dehydratase, EC 4.2.1.91
   H+ + Prephenate -> CO2 + H2O + Phenylpyruvate  (cytosol)
   Genes: WP_012520924.1 or WP_012523297.1

Genes: WP_012522312.1, WP_012522313.1, WP_012520307.1, WP_012522310.1, WP_012520924.1, WP_012523297.1, WP_012523287.1, WP_012522539.1, WP_012521305.1, WP_012522402.1, WP_012522314.1, WP_012520685.1, WP_012522843.1, WP_012523681.1, WP_041373597.1, WP_012520750.1, WP_012523299.1, WP_012520756.1, WP_012520565.1, WP_012521306.1, WP_012520757.1, WP_012520758.1

Subsystem: Tyrosine, Tryptophan, and Phenylalanine Metabolism